Glycerophospholipid metabolism in Pseudoxanthomonas taiwanensis J19

Class: Membrane lipid metabolism. Proteins placed by automatic annotation (unreviewed entries).

Member: glycerol-3-phosphate dehydrogenase [NAD(P)(+)] (EC 1.1.1.94); glycerol-3-phosphate dehydrogenase (NAD(+)) (EC 1.1.1.8). Genes: gpsA (L613_008200000060, A0A562D1B8)
  sn-glycerol 3-phosphate + NAD(+) = dihydroxyacetone phosphate + NADH + H(+) [RHEA:11092]
  sn-glycerol 3-phosphate + NADP(+) = dihydroxyacetone phosphate + NADPH + H(+) [RHEA:11096]
